(R)-pantothenate biosynthesis in Marinomonas aquimarina

Class: Cofactor biosynthesis. Proteins placed by automatic annotation (unreviewed entries).

Sub-pathway: (R)-pantoate from 3-methyl-2-oxobutanoate
Step 1 of 2: 3-methyl-2-oxobutanoate hydroxymethyltransferase (EC 2.1.2.11). Genes: panB (MAQ5080_01569, A0A1A8TCP2)
  (6R)-5,10-methylene-5,6,7,8-tetrahydrofolate + 3-methyl-2-oxobutanoate + H2O = 2-dehydropantoate + (6S)-5,6,7,8-tetrahydrofolate [RHEA:11824]
Step 2 of 2: 2-dehydropantoate 2-reductase (EC 1.1.1.169). Genes: panE (MAQ5080_03118, A0A1A8TMJ6)
  (R)-pantoate + NADP(+) = 2-dehydropantoate + NADPH + H(+) [RHEA:16233]

Sub-pathway: beta-alanine from L-aspartate
Step 1 of 1: aspartate 1-decarboxylase (EC 4.1.1.11). Genes: panD (MAQ5080_03052, A0A1A8TM33)
  L-aspartate + H(+) = beta-alanine + CO2 [RHEA:19497]

Sub-pathway: (R)-pantothenate from (R)-pantoate and beta-alanine
Step 1 of 1: pantoate--beta-alanine ligase (AMP-forming) (EC 6.3.2.1). Genes: panC (MAQ5080_01568, A0A1A8TAU9)
  (R)-pantoate + beta-alanine + ATP = (R)-pantothenate + AMP + diphosphate + H(+) [RHEA:10912]
